Organism: Nonlabens xylanidelens. Proteins placed by automatic annotation (unreviewed entries).

Sub-pathway: (S)-dihydroorotate from bicarbonate
Step 1 of 3: carbamoyl-phosphate synthase (glutamine-hydrolyzing) (EC 6.3.5.5); glutaminase (EC 3.5.1.2). Genes: carA (LY01_01946, A0A2S6IJB6)
  hydrogencarbonate + L-glutamine + 2 ATP + H2O = carbamoyl phosphate + L-glutamate + 2 ADP + phosphate + 2 H(+) [RHEA:18633]
  L-glutamine + H2O = L-glutamate + NH4(+) [RHEA:15889]
Step 2 of 3: aspartate carbamoyltransferase (EC 2.1.3.2). Genes: pyrB (LY01_01457, A0A2S6INN0)
  carbamoyl phosphate + L-aspartate = N-carbamoyl-L-aspartate + phosphate + H(+) [RHEA:20013]

Sub-pathway: orotate from (S)-dihydroorotate (quinone route)
Step 1 of 1: dihydroorotate dehydrogenase (quinone) (EC 1.3.5.2). Genes: pyrD (LY01_02481, A0A2S6IHL1)
  (S)-dihydroorotate + a quinone = orotate + a quinol [RHEA:30187]

Sub-pathway: UMP from orotate
Step 1 of 2: orotate phosphoribosyltransferase (EC 2.4.2.10). Genes: pyrE (LY01_01996, A0A2S6IJH1)
  orotidine 5'-phosphate + diphosphate = orotate + 5-phospho-alpha-D-ribose 1-diphosphate [RHEA:10380]
Step 2 of 2: orotidine-5'-phosphate decarboxylase (EC 4.1.1.23). Genes: pyrF (LY01_01780, A0A2S6ILB4)
  orotidine 5'-phosphate + H(+) = UMP + CO2 [RHEA:11596]

Pathway: UMP biosynthesis via de novo pathway (pyrimidine metabolism) in Nonlabens xylanidelens.
